Organism: Eragrostis curvula
Source: MapMan bin assignment (PLAZA 5.0)

Genes assigned to this bin (1):
- EJB05_25436

MapMan bin: Phytohormone action > salicylic acid > transport > salicylic acid transporter (EDS5)
Identifier: 11.8.4.1
Parent bin: Phytohormone action > salicylic acid > transport
